# Predicted complex CROT-KLHDC4
Organism: Homo sapiens
Complex Portal accession: CPX-23428

Components:
1. KLHDC4 (Kelch domain-containing protein 4, UniProt Q8TBB5)
2. CROT (Peroxisomal carnitine O-octanoyltransferase, UniProt Q9UKG9)

hu.MAP: huMAP3_13599.1
Evidence: machine learning method evidence used in automatic assertion (ECO:0008004)